A KEGG organism pathway
Organism: Emticicia sp. 21SJ11W-3 (Prokaryotes > Bacteria > Bacteroidota > Emticicia)
Derived from the reference map by orthology, which does not show that the pathway is active here.

## Reaction sequence 1 (genes listed for only part of it)
(1) L-Aspartate => 4-Phospho-L-aspartate. ATP + L-Aspartate <=> ADP + 4-Phospho-L-aspartate (R00480, EC 2.7.2.4). Catalysed by aspartate kinase: MB380_00555; bifunctional aspartokinase / homoserine dehydrogenase 1: thrA (MB380_08855).
(2) 4-Phospho-L-aspartate => L-Aspartate 4-semialdehyde. L-Aspartate 4-semialdehyde + Orthophosphate + NADP+ <=> 4-Phospho-L-aspartate + NADPH + H+ (R02291, EC 1.2.1.11). Catalysed by aspartate-semialdehyde dehydrogenase: MB380_17940.
(3) L-Aspartate 4-semialdehyde => (2S,4S)-4-Hydroxy-2,3,4,5-tetrahydrodipicolinate. L-Aspartate 4-semialdehyde + Pyruvate <=> (2S,4S)-4-Hydroxy-2,3,4,5-tetrahydrodipicolinate + H2O (R10147, EC 4.3.3.7). Catalysed by 4-hydroxy-tetrahydrodipicolinate synthase: dapA (MB380_06825), MB380_16185.
(4) (2S,4S)-4-Hydroxy-2,3,4,5-tetrahydrodipicolinate => 2,3,4,5-Tetrahydrodipicolinate. 2,3,4,5-Tetrahydrodipicolinate + NAD+ + H2O <=> (2S,4S)-4-Hydroxy-2,3,4,5-tetrahydrodipicolinate + NADH + H+ (R04198, EC 1.17.1.8). Catalysed by 4-hydroxy-tetrahydrodipicolinate reductase: dapB (MB380_09175). Alternatively: 2,3,4,5-Tetrahydrodipicolinate + NADP+ + H2O <=> (2S,4S)-4-Hydroxy-2,3,4,5-tetrahydrodipicolinate + NADPH + H+ (R04199, EC 1.17.1.8). Catalysed by 4-hydroxy-tetrahydrodipicolinate reductase: dapB.
(5) 2,3,4,5-Tetrahydrodipicolinate => N-Succinyl-2-L-amino-6-oxoheptanedioate. Succinyl-CoA + 2,3,4,5-Tetrahydrodipicolinate + H2O <=> CoA + N-Succinyl-2-L-amino-6-oxoheptanedioate (R04365, EC 2.3.1.117). Catalysed by 2,3,4,5-tetrahydropyridine-2,6-dicarboxylate N-succinyltransferase: MB380_11410.
(6) N-Succinyl-2-L-amino-6-oxoheptanedioate <=> N-Succinyl-LL-2,6-diaminoheptanedioate. N-Succinyl-LL-2,6-diaminoheptanedioate + 2-Oxoglutarate <=> N-Succinyl-2-L-amino-6-oxoheptanedioate + L-Glutamate (R04475, EC 2.6.1.17). Catalysed by acetylornithine/N-succinyldiaminopimelate aminotransferase: MB380_00680.
(7) N-Succinyl-LL-2,6-diaminoheptanedioate => LL-2,6-Diaminoheptanedioate. Reaction R02734. No gene is listed for this step.
(8) LL-2,6-Diaminoheptanedioate <=> meso-2,6-Diaminoheptanedioate (R02735, EC 5.1.1.7). Catalysed by diaminopimelate epimerase: dapF (MB380_11660).
(9) meso-2,6-Diaminoheptanedioate => L-Lysine. meso-2,6-Diaminoheptanedioate <=> L-Lysine + CO2 (R00451, EC 4.1.1.20). Catalysed by diaminopimelate decarboxylase: lysA (MB380_04770).

## Further reactions
meso-2,6-Diaminoheptanedioate => UDP-N-acetylmuramoyl-L-alanyl-gamma-D-glutamyl-meso-2,6-diaminopimelate. ATP + UDP-N-acetylmuramoyl-L-alanyl-D-glutamate + meso-2,6-Diaminoheptanedioate <=> ADP + Orthophosphate + UDP-N-acetylmuramoyl-L-alanyl-gamma-D-glutamyl-meso-2,6-diaminopimelate (R02788, EC 6.3.2.13). Catalysed by UDP-N-acetylmuramoyl-L-alanyl-D-glutamate--2,6-diaminopimelate ligase: MB380_00195.
UDP-N-acetylmuramoyl-L-alanyl-gamma-D-glutamyl-meso-2,6-diaminopimelate => UDP-N-acetylmuramoyl-L-alanyl-D-glutamyl-6-carboxy-L-lysyl-D-alanyl-D-alanine. ATP + UDP-N-acetylmuramoyl-L-alanyl-gamma-D-glutamyl-meso-2,6-diaminopimelate + D-Alanyl-D-alanine <=> ADP + Orthophosphate + UDP-N-acetylmuramoyl-L-alanyl-D-glutamyl-6-carboxy-L-lysyl-D-alanyl-D-alanine (R04617, EC 6.3.2.10). Catalysed by Alr-MurF fusion protein: MB380_16565; UDP-N-acetylmuramoyl-tripeptide--D-alanyl-D-alanine ligase: MB380_00225.
L-Homoserine <=> L-Aspartate 4-semialdehyde. L-Homoserine + NAD+ <=> L-Aspartate 4-semialdehyde + NADH + H+ (R01773, EC 1.1.1.3). Catalysed by bifunctional aspartokinase / homoserine dehydrogenase 1: thrA.
L-Homoserine <=> L-Aspartate 4-semialdehyde. L-Homoserine + NADP+ <=> L-Aspartate 4-semialdehyde + NADPH + H+ (R01775, EC 1.1.1.3). Catalysed by bifunctional aspartokinase / homoserine dehydrogenase 1: thrA.

Name of this pathway: Lysine biosynthesis - Emticicia sp. 21SJ11W-3
KEGG pathway emz00300
Class: Metabolism > Amino acid metabolism
